Gluconeogenesis in Noviherbaspirillum UKPF54

Genome GCF_007874125.1 (Betaproteobacteria); 4 of 6 orthologous groups present.

- PpsA, Phosphoenolpyruvate synthase/pyruvate phosphate dikinase (COG0574; EC 2.7.9.1;EC 2.7.9.2): FAY22_RS03995 (WP_146333212.1, 808 aa), FAY22_RS06380 (WP_146329439.1, 807 aa)
  pyruvate + phosphate + ATP = phosphoenolpyruvate + AMP + diphosphate + H(+); pyruvate + ATP + H2O = phosphoenolpyruvate + AMP + phosphate + 2 H(+)
- PckG, Phosphoenolpyruvate carboxykinase, GTP-dependent (COG1274; EC 4.1.1.32): FAY22_RS18210 (WP_146331824.1, 618 aa)
  oxaloacetate + GTP = phosphoenolpyruvate + GDP + CO2
- Fbp, Fructose-1,6-bisphosphatase (COG0158; EC 3.1.3.11): FAY22_RS00900 (WP_146328488.1, 333 aa), FAY22_RS16510 (WP_146331225.1, 352 aa)
  beta-D-fructose 1,6-bisphosphate + H2O = beta-D-fructose 6-phosphate + phosphate
- SuhB, Archaeal fructose-1,6-bisphosphatase (COG0483; EC 3.1.3.11): FAY22_RS05230 (WP_146329238.1, 264 aa)
  beta-D-fructose 1,6-bisphosphate + H2O = beta-D-fructose 6-phosphate + phosphate
Not found in this genome: PckA (COG1866), FbpC (COG3855)
